Myo-inositol degradation into acetyl-CoA in Youngiibacter fragilis 232.1

Class: Polyol metabolism. Proteins placed by automatic annotation (unreviewed entries).

Sub-pathway: acetyl-CoA from myo-inositol
Step 7 of 7: methylmalonate-semialdehyde dehydrogenase (CoA acylating) (EC 1.2.1.27). Genes: iolA (T472_0217180, V7I299)
  2-methyl-3-oxopropanoate + NAD(+) + CoA + H2O = propanoyl-CoA + hydrogencarbonate + NADH + H(+) [RHEA:20804]
  3-oxopropanoate + NAD(+) + CoA + H2O = hydrogencarbonate + acetyl-CoA + NADH + H(+) [RHEA:76615]
